RNA biosynthesis > organelle machinery > RNA polymerase activities
Populus trichocarpa, MapMan bin assignment (PLAZA 5.0)

Identifier: 15.6.1
Parent bin: RNA biosynthesis > organelle machinery
Child terms with annotated genes: RNA biosynthesis > organelle machinery > RNA polymerase activities > nuclear-encoded organellar RNA polymerase (NEP) (6); RNA biosynthesis > organelle machinery > RNA polymerase activities > plastid-encoded RNA polymerase (PEP) complex (30)

RNA biosynthesis > organelle machinery > RNA polymerase activities > nuclear-encoded organellar RNA polymerase (NEP) (6):
LOC7483911, LOC7489426, LOC18097654, LOC7485262, LOC18107462, LOC7489398

RNA biosynthesis > organelle machinery > RNA polymerase activities > plastid-encoded RNA polymerase (PEP) complex (30):
LOC112323823, LOC127903912, LOC127904137, LOC18094091, LOC18094864, LOC18095520, LOC18096684, LOC7456676, LOC7462073, LOC7462467, LOC7462533, LOC7463104, LOC7464533, LOC7465087, LOC7465366, LOC7466036, LOC7467864, LOC7470815, LOC7471068, LOC7471187, LOC7475142, LOC7479309, LOC7481519, LOC7486361, LOC7486994,
LOC7487213, LOC7487286, LOC7496064, Potri.019G028000, Potri.019G028101
